One subsystem of 16bestgem Fistulifera solaris, a genome-scale metabolic model of Fistulifera solaris: 6 reactions and 20 genes.

1. branched-chain amino acid aminotransferase
   L-isoleucine + 2-oxoglutarate ⇌ L-glutamate + (3S)-3-methyl-2-oxopentanoate  (cytosol)
   Genes: (FisN_12Hh339 and FisN_12Lh339) or (FisN_11Hh347 and FisN_11Lh347) or (FisN_5Lh102 and FisN_5Hh102) or (FisN_1Lh304 and FisN_1Hh304)

2. RXN-15121
   (2Z)-2-aminobut-2-enoate → 2-iminobutanoate  (cytosol)

3. RXN-15123
   2-iminobutanoate + H2O + H+ → 2-oxobutanoate + ammonium  (cytosol)
   Genes: FisN_9Lh214 and FisN_9Hh214

4. 2-aceto-2-hydroxy-butyrate synthase
   H+ + pyruvate + 2-oxobutanoate → (S)-2-aceto-2-hydroxybutanoate + CO2  (cytosol)
   Genes: (FisN_1Hh101 and FisN_1Lh101) or (FisN_9Lh042 and FisN_9Hh042)

5. ketol-acid reductoisomerase
   H+ + (S)-2-aceto-2-hydroxybutanoate + NADPH → (R)-2,3-dihydroxy-3-methylpentanoate + NADP+  (cytosol)
   Genes: (FisN_24Lh163 and FisN_24Hh163) or (FisN_2Lh228 and FisN_2Hh228)

6. 2,3-Dihydroxy-3-methylvalerate dehydratase
   (R)-2,3-dihydroxy-3-methylpentanoate → (3S)-3-methyl-2-oxopentanoate + H2O  (cytosol)
   Genes: FisN_27Hh073 and FisN_27Lh073

Subsystem: L-isoleucine biosynthesis I (from threonine)